EMBL GEMs Acholeplasma brassicae O502: genome-scale metabolic model of Acholeplasma brassicae O502
Built automatically with CarveMe from the RefSeq genome (Machado et al. 2018, PMID 30192979).

The model has 882 reactions, 710 metabolites and 321 genes. Metabolites by compartment: cytosol 519, extracellular space 98, periplasm 93.
The model file names no subsystems; reactions are grouped by the subsystem or pathway that their identifiers have in BiGG, VMH, KEGG or MetaCyc, so a group may be only a fragment of its pathway.

Subsystems (reactions, genes):
- Glycerophospholipid metabolism: 101, 16
- Exchange and demand reactions: 97, 0
- Nucleotide Salvage Pathway: 69, 39
- Transport, Inner Membrane: 68, 20
- Alternate Carbon Metabolism: 66, 52
- Cell Envelope Biosynthesis: 66, 12
- Transport: 52, 37
- Cofactor and Prosthetic Group Biosynthesis: 52, 27
- Transport, extracellular: 24, 8
- Tyrosine, Tryptophan, and Phenylalanine Metabolism: 20, 15
- Transport, Outer Membrane Porin: 19, 0
- Inorganic Ion Transport and Metabolism: 18, 9
- Membrane Lipid Metabolism: 16, 11
- Glycolysis / Gluconeogenesis: 15, 19
- Purine and Pyrimidine Biosynthesis: 11, 6
- Pentose phosphate pathway: 10, 8
- Arginine and proline metabolism: 9, 4
- Methionine Metabolism: 8, 5
- Cysteine Metabolism: 7, 6
- Reactions with no subsystem: 7, 6
- Folate Metabolism: 6, 3
- Aromatic Compounds Degradation, B Ketoadipate pathway: 5, 2
- Pyruvate metabolism: 5, 5
- Valine, leucine, and isoleucine metabolism: 5, 2
- Nucleotide Metabolism: 5, 3
- Amino acids and related molecules: 5, 2
- Nucleotides and nucleic acids: 5, 1
- NAD Metabolism: 5, 4
- Murein Recycling: 4, 2
- Carbohydrates and related molecules: 4, 3
- Pyrimidine metabolism: 4, 4
- Threonine and Lysine Metabolism: 4, 3
- Transport, Outer Membrane: 3, 0
- Riboflavin metabolism: 3, 3
- Amino Acid Metabolism: 3, 1
- Methylglyoxal Metabolism: 3, 3
- Starch metabolism: 3, 2
- Alanine and Aspartate Metabolism: 3, 3
- Starch and sucrose metabolism: 3, 4
- Butanoate metabolism: 3, 2
- Glycine and Serine Metabolism: 3, 2
- Central Metabolism: 3, 2
- Lipids: 2, 1
- Fatty Acid Degradation: 2, 1
- Purine metabolism: 2, 0
- Aromatic Compound degradation: 2, 0
- Oxidative Phosphorylation: 2, 6
- Folate biosynthesis: 2, 0
- Fatty Acid Metabolism: 2, 0
- Fructose and mannose metabolism: 2, 1
- Glutamate metabolism: 2, 2
- Glucan Metabolism: 2, 2
- Glyoxylate Metabolism: 2, 1
- Laminarine Metabolism: 2, 2
- Biomass and maintenance functions: 2, 3
- Anaplerotic Reactions: 2, 1
- Xylan Metabolism: 2, 1
- Benzoate degradation: 1, 1
- Aminosugars metabolism: 1, 1
- Vitamins & Cofactor Biosynthesis: 1, 0
- Nucleotides: 1, 1
- IMP Biosynthesis: 1, 0
- Glycerolipid metabolism: 1, 1
- ATP-driven transport: 1, 3
- Cellulose Metabolism: 1, 1
- Galactose metabolism: 1, 1
- Glycine, serine and threonine metabolism: 1, 2
- One carbon pool by folate: 1, 1
- Glycogen Metabolism: 1, 1
- Glyoxylate and dicarboxylate metabolism: 1, 1
- Calvin cycle/Pentose phosphate pathway: 1, 0
- Vitamins and Cofactor Biosynthesis: 1, 1
- Inositol phosphate metabolism: 1, 0
- Energy Metabolism: 1, 2
- Nicotinate and nicotinamide metabolism: 1, 1
- Citric Acid Cycle: 1, 0
- Sulfur metabolism: 1, 0
- Putative Transporters: 1, 1
- Histidine metabolism: 1, 1
- Alanine, aspartate and glutamate metabolism: 1, 0
- FUM transport: 1, 1
- SUC transport: 1, 0
- Cofactor and Prosthetic Group Metabolism: 1, 2
- Glycine, serine, alanine, and threonine metabolism: 1, 2
- Tryptophan metabolism: 1, 1
- Aminosugar metabolism: 1, 1
- UREA CYCLE: 1, 0

Biomass reaction Biomass reaction: 0.000215957 10-Formyltetrahydrofolate + 0.497466 L-Alanine + 0.000215957 S-Adenosyl-L-methionine + 0.286451 L-Arginine + 0.233442 L-Asparagine + 0.233442 L-Aspartate + 52.4155 ATP + 0.00504062 Calcium + 0.00504062 Chloride + 0.000557809 Coenzyme A + 9.68419e-05 Co2+ + 0.129292 CTP + 0.000686609 Cu2+ + 0.0886878 L-Cysteine + 0.0253397 DATP + 0.0261638 DCTP + 0.0261638 DGTP + 0.0253397 DTTP + 0.000215957 Flavin adenine dinucleotide oxidized + 0.00650293 Fe2+ + 0.00756142 Fe3+ + 0.254849 L-Glutamine + 0.254849 L-Glutamate + 0.59329 Glycine + 0.208303 GTP + 47.0666 H2O + 0.0917461 L-Histidine + 0.281354 L-Isoleucine + 0.189029 Potassium + 0.436303 L-Leucine + 0.332324 L-Lysine + 0.148832 L-Methionine + 0.00840103 Magnesium + 0.000215957 5,10-Methylenetetrahydrofolate + 0.000669178 Mn2+ + 9.68419e-05 Menaquinol 8 + 0.00177318 Nicotinamide adenine dinucleotide + 0.000432883 Nicotinamide adenine dinucleotide phosphate + 0.179414 L-Phenylalanine + 0.214074 L-Proline + 0.000215957 Pyridoxal 5'-phosphate + 0.000215957 Riboflavin + 0.208977 L-Serine + 0.004201 Sulfate + 0.000215957 5,6,7,8-Tetrahydrofolate + 0.000215957 Thiamine diphosphate + 0.245675 L-Threonine + 0.0550478 L-Tryptophan + 0.133541 L-Tyrosine + 0.0968419 Undecaprenyl-diphospho-N-acetylmuramoyl-(N-acetylglucosamine)-L-ala-D-glu-meso-2,6-diaminopimeloyl-D-ala-D-ala + 0.139553 UTP + 0.409798 L-Valine + 0.000330231 Zinc => 52.2462 ADP + 52.2462 H+ + 52.242 Phosphate + 0.749462 Diphosphate